Path2Models BMID000000140358: Peptidoglycan biosynthesis
Organism: Xanthomonas campestris pv. vesicatoria (strain 85-10)
14 reactions and 22 genes.
The model assigns no subsystems; reactions are grouped by the KEGG pathway of their KEGG reaction, so a group may be only a fragment of its pathway. Arrows are two-way because the pipeline did not curate directions.

1. UDP-N-acetylmuramoyl-L-alanyl-D-glutamyl-meso-2,6-diaminoheptanedioate:D-alanyl-D-alanine ligase(ADP-forming), EC 6.3.2.10, 6.3.2.15
   H(+) + UDP-N-acetylmuramoyl-L-alanyl-D-glutamyl-6-carboxy-L-lysyl-D-alanyl-D-alanine + ADP + phosphate <=> UDP-N-acetylmuramoyl-L-alanyl-D-gamma-glutamyl-meso-2,6-diaminoheptanedioate(4-) + ATP + D-alanyl-D-alanine  (intracellular)
   Genes: XCV0827 or MetaCyc_GJF8_842_MONOMER
   KEGG R04617

2. D-alanine:D-alanine ligase (ADP-forming), EC 6.3.2.4
   H(+) + D-alanyl-D-alanine + ADP + phosphate <=> 2 D-alanine zwitterion + ATP  (intracellular)
   Genes: XCV0246 or XCV0832 or MetaCyc_GJF8_251_MONOMER or MetaCyc_GJF8_847_MONOMER
   KEGG R01150

3. UDP-N-acetylmuramoyl-L-alanyl-D-glutamyl-L-lysine:alanyl-D-alanine ligase (ADP-forming), EC 6.3.2.10
   H(+) + ADP + UDP-N-acetyl-alpha-D-muramoyl-L-alanyl-gamma-D-glutamyl-L-lysyl-D-alanyl-D-alanine + phosphate <=> ATP + D-alanyl-D-alanine + UDP-N-acetylmuramoyl-L-alanyl-D-gamma-glutamyl-L-lysine(3-)  (intracellular)
   Genes: XCV0827
   KEGG R04573

4. UDP-N-acetylmuramoyl-L-alanyl-D-glutamate:(L)-meso-2,6-diaminoheptanedioate gamma-ligase (ADP-forming), EC 6.3.2.13
   H(+) + UDP-N-acetylmuramoyl-L-alanyl-D-gamma-glutamyl-meso-2,6-diaminoheptanedioate(4-) + ADP + phosphate <=> ATP + meso-2,6-diaminopimelic acid dizwitterion + UDP-N-acetylmuramoyl-L-alanyl-D-glutamate(4-)  (intracellular)
   Genes: XCV0826 or MetaCyc_GJF8_841_MONOMER
   KEGG R02788

5. UDP-N-acetylmuramoyl-L-alanine:D-glutamate ligase(ADP-forming), EC 6.3.2.9
   H(+) + ADP + phosphate + UDP-N-acetylmuramoyl-L-alanyl-D-glutamate(4-) <=> UDP-N-acetylmuramoyl-L-alaninate(3-) + ATP + D-glutamate  (intracellular)
   Genes: XCV3053 or MetaCyc_GJF8_3146_MONOMER
   KEGG R02783

6. UDP-N-acetylmuramate:L-alanine ligase (ADP-forming), EC 6.3.2.8
   H(+) + UDP-N-acetylmuramoyl-L-alaninate(3-) + ADP + phosphate <=> ATP + L-alanine zwitterion + UDP-N-acetyl-alpha-D-muramate  (intracellular)
   Genes: XCV0831 or MetaCyc_GJF8_846_MONOMER
   KEGG R03193

7. UDP-N-acetylmuramate:NADP+ oxidoreductase, EC 1.1.1.158
   H(+) + NADH(2-) + UDP-N-acetyl-3-O-(1-carboxylatovinyl)-alpha-D-glucosamine <=> UDP-N-acetyl-alpha-D-muramate + NAD(+)  (intracellular)
   Genes: XCV1834
   KEGG R03191

8. UDP-N-acetylmuramate:NADP+ oxidoreductase, EC 1.1.1.158
   H(+) + UDP-N-acetyl-3-O-(1-carboxylatovinyl)-alpha-D-glucosamine + NADPH <=> NADP(+) + UDP-N-acetyl-alpha-D-muramate  (intracellular)
   Genes: XCV1834 or MetaCyc_GJF8_1883_MONOMER
   KEGG R03192

9. undecaprenyl-diphosphate phosphohydrolase, EC 3.6.1.27
   H2O + Undecaprenyl diphosphate <=> H(+) + ditrans,octacis-undecaprenyl phosphate + phosphate  (intracellular)
   Genes: XCV0187 or MetaCyc_GJF8_190_MONOMER
   KEGG R05627

10. UDPMurAc(oyl-L-Ala-D-gamma-Glu-L-Lys-D-Ala-D-Ala):undecaprenyl-phosphate phospho-N-acetylmuramoyl-pentapeptide-transferase, EC 2.7.8.13
   undecaprenyldiphosphonato-N-acetylmuramoyl-L-alanyl-D-gamma-glutamyl-L-lysyl-D-alanyl-D-alanine + UMP(2-) <=> UDP-N-acetyl-alpha-D-muramoyl-L-alanyl-gamma-D-glutamyl-L-lysyl-D-alanyl-D-alanine + ditrans,octacis-undecaprenyl phosphate  (intracellular)
   Genes: XCV0828
   KEGG R05629

11. UDP-N-acetylmuramoyl-L-alanyl-gamma-D-glutamyl-meso-2,6-diaminopimeloyl-D-alanyl-D-alanine:undecaprenyl-phosphate phospho-N-acetylmuramoyl-pentapeptide-transferase, EC 2.7.8.13
   UDP-N-acetylmuramoyl-L-alanyl-D-glutamyl-6-carboxy-L-lysyl-D-alanyl-D-alanine + ditrans,octacis-undecaprenyl phosphate <=> N-acetylmuramoyl-L-alanyl-D-glutamyl-meso-2,6-diaminopimelyl-D-alanyl-D-alanine-diphosphoundecaprenol + UMP(2-)  (intracellular)
   Genes: XCV0828 or MetaCyc_GJF8_843_MONOMER
   KEGG R05630

12. UDP-N-acetyl-D-glucosamine:undecaprenyl-diphospho-N-acetylmuramoyl-L-alanyl-gamma-D-glutamyl-meso-2,6-diaminopimeloyl-D-alanyl-D-alanine 4-beta-N-acetylglucosaminlytransferase, EC 2.4.1.227
   H(+) + N-acetylmuramoyl-L-alanyl-D-glutamyl-meso-2,6-diaminopimelyl-D-alanyl-D-alanine-diphosphoundecaprenyl-N-acetylglucosamine + UDP <=> N-acetylmuramoyl-L-alanyl-D-glutamyl-meso-2,6-diaminopimelyl-D-alanyl-D-alanine-diphosphoundecaprenol + UDP-N-acetyl-alpha-D-glucosamine(2-)  (intracellular)
   Genes: XCV0830 or MetaCyc_GJF8_845_MONOMER
   KEGG R05032, R06174

13. Phosphoenolpyruvate:UDP-N-acetyl-D-glucosamine 1-carboxyvinyl-transferase, EC 2.5.1.7
   UDP-N-acetyl-alpha-D-glucosamine(2-) + phosphoenolpyruvate <=> UDP-N-acetyl-3-O-(1-carboxylatovinyl)-alpha-D-glucosamine + phosphate  (intracellular)
   Genes: XCV3110 or MetaCyc_GJF8_3203_MONOMER
   KEGG R00660

14. UDP-N-acetyl-D-glucosamine:N-acetyl-alpha-D-muramyl(oyl-L-Ala-gamma-D-Glu-L-Lys-D-Ala-D-Ala)-diphosphoundecaprenol 4-beta-N-acetylglucosaminlytransferase, EC 2.4.1.227
   H(+) + undecaprenyldiphosphonato-N-acetyl-(N-acetylglucosaminyl)muramoyl-L-alanyl-gamma-D-glutamyl-L-lysyl-D-alanyl-D-alanine + UDP <=> undecaprenyldiphosphonato-N-acetylmuramoyl-L-alanyl-D-gamma-glutamyl-L-lysyl-D-alanyl-D-alanine + UDP-N-acetyl-alpha-D-glucosamine(2-)  (intracellular)
   Genes: XCV0830 or MetaCyc_GJF8_845_MONOMER
   KEGG R05662, R06173

Genes: XCV0827, MetaCyc_GJF8_842_MONOMER, XCV0826, MetaCyc_GJF8_841_MONOMER, XCV0831, MetaCyc_GJF8_846_MONOMER, XCV3053, MetaCyc_GJF8_3146_MONOMER, XCV0246, XCV0832, MetaCyc_GJF8_251_MONOMER, MetaCyc_GJF8_847_MONOMER, XCV3110, MetaCyc_GJF8_3203_MONOMER, XCV1834, MetaCyc_GJF8_1883_MONOMER, XCV0187, MetaCyc_GJF8_190_MONOMER, XCV0830, MetaCyc_GJF8_845_MONOMER, XCV0828, MetaCyc_GJF8_843_MONOMER